1445614.3 (emmamglass/ProbioticsAndWomensHealth): Pentose phosphate pathway
Organism: Actinotignum sanguinis
16 reactions and 26 genes.
The model file names no subsystems; reactions are grouped by the subsystem or pathway that their identifiers have in BiGG, VMH, KEGG or MetaCyc, so a group may be only a fragment of its pathway.
Gene identifiers with a prefix, such as stur:STURON_00823, appear to be sequence matches in KEGG and can belong to other species.

1. Phosphoglucomutase (rxn34262_c), EC 5.4.2.2, 5.4.2.7
   Ribose 1-phosphate <-> alpha-D-Ribose 5-phosphate  (cytosol)
   Genes: stur:STURON_00823 or asg:FB03_07265

2. Transketolase (rxn34273_c), EC 2.2.1.1
   D-Xylulose5-phosphate + alpha-D-Ribose 5-phosphate <-> Sedoheptulose7-phosphate + Glyceraldehyde3-phosphate  (cytosol)
   Genes: apv:Apar_0129 or asg:FB03_02065

3. 2-Deoxy-D-Ribose-5-Phosphate Acetaldehyde-Lyase (D-Glyceraldehyde-3-Phosphate-Forming) (rxn00784_c), EC 4.1.2.4
   deoxyribose-5-phosphate <-> Acetaldehyde + Glyceraldehyde3-phosphate  (cytosol)
   Genes: asg:FB03_02205 or asg:FB03_06665

4. D-Fructose 6-phosphate:D-glyceraldehyde-3-phosphate glycolaldehyde transferase (rxn27536_c), EC 2.2.1.1
   D-Xylulose5-phosphate + D-Erythrose4-phosphate <-> Glyceraldehyde3-phosphate + 6-O-phosphonato-beta-D-fructofuranose  (cytosol)
   Genes: apv:Apar_0129 or asg:FB03_02065

5. Transaldolase (rxn33318_c), EC 2.2.1.2
   Glyceraldehyde3-phosphate + Sedoheptulose7-phosphate <-> D-fructose-6-phosphate + D-Erythrose4-phosphate  (cytosol)
   Genes: asg:FB03_08770

6. 2-Dehydro-3-Deoxy-D-Gluconate-6-Phosphate D-Glyceraldehyde-3-Phosphate-Lyase (rxn03884_c), EC 4.1.2.-, 4.1.2.14
   2-Keto-3-deoxy-6-phosphogluconate <-> Pyruvate + Glyceraldehyde3-phosphate  (cytosol)
   Genes: asg:FB03_02125

7. Ribokinase (rxn33469_c), EC 2.7.1.15
   D-Ribose + ATP <-> ADP + H+ + ribose-5-phosphate  (cytosol)
   Genes: mbj:KQ51_01759 or aul:DCC27_002945 or sera:Ser39006_000710 or asg:FB03_02220 or asg:FB03_06660

8. 5-phosphoribose isomerase (rxn38284_c), EC 5.3.1.6
   ribose-5-phosphate <-> D-Ribulose5-phosphate  (cytosol)
   Genes: fsl:EJO69_06850 or asg:FB03_00270

9. Erythrose-4-Phosphate Epimerase (rxn28146_c), EC 5.1.3.1
   D-Ribulose5-phosphate <-> D-Xylulose5-phosphate  (cytosol)
   Genes: asg:FB03_02345

10. Phosphogluconate Dehydrogenase (Decarboxylating) (rxn38009_c), EC 1.1.1.351, 1.1.1.44
   6-Phospho-D-gluconate + NADP <-> NADPH + CO2 + D-Ribulose5-phosphate  (cytosol)
   Genes: asg:FB03_07240 or snu:SPNA45_01674

11. 5-phosphoribose pyrophosphorylase (rxn38273_c), EC 2.7.6.1
   ATP + ribose-5-phosphate <-> AMP + H+ + PRPP  (cytosol)
   Genes: asg:FB03_04595

12. Deoxyribokinase (rxn01987_c), EC 2.7.1.15
   deoxyribose-5-phosphate + ADP + H+ <-> Thyminose + ATP  (cytosol)
   Genes: mbj:KQ51_01759 or aul:DCC27_002945 or sera:Ser39006_000710 or asg:FB03_02220 or asg:FB03_06660

13. ATP:2-dehydro-3-deoxy-D-gluconate 6-phosphotransferase (rxn15220_c), EC 2.7.1.45
   2-keto-3-deoxygluconate + ATP <-> 2-Dehydro-3-deoxy-D-galactonate 6-phosphate + ADP + H+  (cytosol)
   Genes: llp:GH975_03455 or asg:FB03_02130 or asg:FB03_05795

14. ATP:(R)-glycerate 2-phosphotransferase (rxn27876_c), EC 2.7.1.-, 2.7.1.165, 2.7.1.31
   Glycerate + ATP <-> ADP + H+ + 2-Phospho-D-glycerate  (cytosol)
   Genes: caer:CSV91_07250 or asg:FB03_06980

15. 6-phosphoglucose dehydrogenase (rxn38115_c), EC 1.1.1.49
   NADP + beta-D-Glucose 6-phosphate <-> 6-phospho-D-glucono-1-5-lactone + NADPH + H+  (cytosol)
   Genes: asg:FB03_02060

16. D-Gluconate:Nadp+ 2-Oxidoreductase (rxn01277_c), EC 1.1.1.215
   GLCN + NADP <-> 2-Dehydro-D-gluconate + NADPH + H+  (cytosol)
   Genes: halu:HUG12_08345